NAD(+) biosynthesis in Fastidiosipila sanguinis

Class: Cofactor biosynthesis. Proteins placed by automatic annotation (unreviewed entries).

Sub-pathway: nicotinate D-ribonucleotide from nicotinate
Step 1 of 1: nicotinate phosphoribosyltransferase (EC 6.3.4.21). Genes: C5Q98_01410 (A0A2S0KQ02)
  5-phospho-alpha-D-ribose 1-diphosphate + nicotinate + ATP + H2O = nicotinate beta-D-ribonucleotide + ADP + phosphate + diphosphate [RHEA:36163]

Sub-pathway: nicotinate D-ribonucleotide from quinolinate
Step 1 of 1: nicotinate-nucleotide diphosphorylase (carboxylating) (EC 2.4.2.19). Genes: nadC (C5Q98_02690, A0A2S0KME6)
  nicotinate beta-D-ribonucleotide + CO2 + diphosphate = quinolinate + 5-phospho-alpha-D-ribose 1-diphosphate + 2 H(+) [RHEA:12733]

Sub-pathway: deamido-NAD(+) from nicotinate D-ribonucleotide
Step 1 of 1: nicotinate-nucleotide adenylyltransferase (EC 2.7.7.18); bis(5'-nucleosyl)-tetraphosphatase (symmetrical) (EC 3.6.1.41). Genes: nadD (C5Q98_03430, A0A2S0KMV0)
  nicotinate beta-D-ribonucleotide + ATP + H(+) = deamido-NAD(+) + diphosphate [RHEA:22860]
  P(1),P(4)-bis(5'-adenosyl) tetraphosphate + H2O = 2 ADP + 2 H(+) [RHEA:24252]

Sub-pathway: NAD(+) from deamido-NAD(+) (L-Gln route)
Step 1 of 1: NAD(+) synthase (glutamine-hydrolyzing) (EC 6.3.5.1). Genes: C5Q98_00930 (A0A2S0KLH2)
  deamido-NAD(+) + L-glutamine + ATP + H2O = L-glutamate + AMP + diphosphate + NAD(+) + H(+) [RHEA:24384]
